Drug metabolism in Ailuropoda melanoleuca (part 1 of 3)
Subsystem of 9646 (GEMsforTrophicLevels), a genome-scale metabolic model of Ailuropoda melanoleuca. It holds 554 reactions and 41 genes.

- 1'-OH-midazolam-glucuronide [extracellular] <=> 1'-OH-midazolam-glucuronide [cytosol]. uptake of 1-OH-midazolam-glucuronide into hepatocytes, no gene assigned. PMID 17498391.
- 1'-OH-midazolam-glucuronide [endoplasmic reticulum] <=> 1'-OH-midazolam-glucuronide [cytosol]. 1HMDGLUCitr, no gene assigned.
- 2 CoA + 2 FAD + 2 H2O + 2 NAD+ + 3'-S-hydroxy-pravastatin-CoA => 2 acetyl-CoA + 2 FADH2 + 2 H+ + 2 NADH + O2 + 3'-S-hydroxy-pravastatin-tetranor-CoA in the mitochondria. beta oxidation of 3-S-hydroxy-pravastatin-CoA to tatranor-CoA derivative in hepatocytes, mitochondria (EC 1.3.99.-, 4.2.1.17, 1.1.1.211, 2.3.1.16), encoded by HADHA or ACADVL. PMID 1680649.
- 3'-S-hydroxy-pravastatin-tetranor-CoA [mitochondria] <=> 3'-S-hydroxy-pravastatin-tetranor-CoA [cytosol]. 3HPVSTETCOAitm, no gene assigned.
- 3'-S-hydroxy-pravastatin-tetranor-CoA [peroxisome] <=> 3'-S-hydroxy-pravastatin-tetranor-CoA [cytosol]. 3HPVSTETCOAitx, no gene assigned.
- H2O + 3'-S-hydroxy-pravastatin-tetranor-CoA => CoA + H+ + 3'-S-hydroxy-pravastatin-tetranor in the cytosol. 3HPVSTEThc, no gene assigned.
- ATP [cytosol] + H2O [cytosol] + 3'-S-hydroxy-pravastatin-tetranor [cytosol] => ADP [cytosol] + H+ [cytosol] + Pi [cytosol] + 3'-S-hydroxy-pravastatin-tetranor [extracellular]. efflux of 3-S-hydroxy-pravastatin-tetranor into bile, encoded by ABCG2 or ABCC2 or ABCB11. PMID 16714062, 17177112.
- 3'-S-hydroxy-pravastatin-tetranor [cytosol] <=> 3'-S-hydroxy-pravastatin-tetranor [extracellular]. exit of 3-S-hydroxy-pravastatin-tetranor into hepatic vein, no gene assigned. PMID 1680649, 11192473, 9804052, 16714062, 18563955.
- SAM + 3-hydroxy-acetaminophen => H+ + SAH + 3-methoxy-acetaminophen in the cytosol. formation of 3-methoxy-acetaminophen in hepatocytes, no gene assigned. PMID 6705983, 3936286, 12418493.
- PAPS + SAH + 3-methoxy-acetaminophen => PAP + SAM + sulphate-conjugate-3-methoxy-acetaminophen in the cytosol. sulphation of 3-methoxy-acetaminophen in hepatocytes, no gene assigned. PMID 1026559, 11215692.
- PAP [endoplasmic reticulum] <=> PAP [cytosol]. PAPitr, no gene assigned.
- ATP [cytosol] + H2O [cytosol] + sulphate-conjugate-3-methoxy-acetaminophen [cytosol] => ADP [cytosol] + H+ [cytosol] + Pi [cytosol] + sulphate-conjugate-3-methoxy-acetaminophen [extracellular]. efflux of sulphate-conjugate-3-methoxy-acetaminophen into hepatic vein, no gene assigned. PMID 1026559, 11215692.
- 3-methoxy-acetaminophen [cytosol] <=> 3-methoxy-acetaminophen [endoplasmic reticulum]. 3MEACMPitr, no gene assigned.
- ATP [cytosol] + H2O [cytosol] + 3-hydroxy-acetaminophen [cytosol] => ADP [cytosol] + H+ [cytosol] + Pi [cytosol] + 3-hydroxy-acetaminophen [extracellular]. efflux of 3-OH-acetaminophen into hepatic vein, no gene assigned. PMID 1026559, 11215692.
- H+ + NADPH + O2 + 3-alpha-iso-pravastatin => H2O + NADP+ + 5,6-epoxy-3-alpha-iso-pravastatin in the endoplasmic reticulum. oxidation of 3-alpha-iso-pravastatin to 5,6-epoxy-3-alpha-iso-pravastatin in hepatocytes (EC 1.14.13.-), encoded by ENSAMEG00000004376 or ENSAMEG00000026870. PMID 9929499, 1680649, 9804052, 11192474.
- 5,6-epoxy-3-alpha-iso-pravastatin [endoplasmic reticulum] <=> 5,6-epoxy-3-alpha-iso-pravastatin [cytosol]. 56EPPVSitr, no gene assigned.
- ATP [cytosol] + H2O [cytosol] + 5,6-epoxy-3-alpha-iso-pravastatin [cytosol] => ADP [cytosol] + H+ [cytosol] + Pi [cytosol] + 5,6-epoxy-3-alpha-iso-pravastatin [extracellular]. efflux of 5,6-epoxy-3-alpha-iso-pravastatin into bile, encoded by ABCG2 or ABCC2 or ABCB11. PMID 16714062, 17177112.
- 5,6-epoxy-3-alpha-iso-pravastatin [cytosol] <=> 5,6-epoxy-3-alpha-iso-pravastatin [extracellular]. exit of 5,6-epoxy-3-alpha-iso-pravastatin into hepatic vein, no gene assigned. PMID 1680649, 11192473, 9804052, 16714062, 18563955.
- 5-hydroxy-fluvastatin-glucuronide [cytosol] <=> 5-hydroxy-fluvastatin-glucuronide [extracellular]. exit of 5-hydroxy-fluvastatin-glucuronide into hepatic vein for excretion in urine, no gene assigned. PMID 8104114, 11368292.
- H2O + 6'-beta-carboxy-simvastatin-lactone form => H+ + 6'-beta-carboxy-simvastatin-acid form in the cytosol. conversion of 6-beta-carboxy simvastatin lactone to acid form (EC 3.1.1.2), encoded by PON3. PMID 1976071, 9321523.
- ATP [cytosol] + H2O [cytosol] + 6'-beta-carboxy-simvastatin-acid form [cytosol] => ADP [cytosol] + H+ [cytosol] + Pi [cytosol] + 6'-beta-carboxy-simvastatin-acid form [extracellular]. efflux of 6-beta-carboxy-simvastatin-acid form into bile, no gene assigned. PMID 19482594, 16321621, 15497697.
- 6'-beta-hydroxy-lovastatin lactone form [extracellular] <=> 6'-beta-hydroxy-lovastatin lactone form [cytosol]. uptake of 6-beta-hydroxy-lovastatin by hepatocytes, no gene assigned. PMID 16714062, 19785645.
- H2O + 6'-beta-hydroxy-lovastatin lactone form => H+ + 6'-beta-hydroxy-lovastatin-acid form in the cytosol. conversion of lactone form of 6-beta-hydroxy-lovastatin to acid form (EC 3.1.1.2), encoded by PON3. PMID 7905377.
- 6'-beta-hydroxy-lovastatin-acid form => 3'-hydroxy-iso-delta-4',5'-hydroxy acid form of lovastatin in the cytosol. acid catalyzed rearrangement of 6-beta-hydroxy-lovastatin-acid form, no gene assigned. PMID 7905377.
- 6'-beta-hydroxy-lovastatin-acid form [endoplasmic reticulum] <=> 6'-beta-hydroxy-lovastatin-acid form [cytosol]. 6HLVSTACIDitr, no gene assigned.
- 6'-beta-hydroxy-lovastatin lactone form [endoplasmic reticulum] <=> 6'-beta-hydroxy-lovastatin lactone form [cytosol]. 6HLVSTitr, no gene assigned.
- H2O + 6'-beta-hydroxy-methyl-simvastatin-lactone form => H+ + 6'-beta-hydroxy-methyl-simvastatin-acid form in the cytosol. conversion of 6-beta-hydroxy-methyl simvastatin lactone to acid form (EC 3.1.1.2), encoded by PON3. PMID 1976071, 9321523.
- ATP [cytosol] + H2O [cytosol] + 6'-beta-hydroxy-methyl-simvastatin-acid form [cytosol] => ADP [cytosol] + H+ [cytosol] + Pi [cytosol] + 6'-beta-hydroxy-methyl-simvastatin-acid form [extracellular]. efflux of 6-beta-hydroxy-methyl-simvastatin-acid into bile, no gene assigned. PMID 19482594, 16321621, 15497697.
- 6'-exomethylene-lovastatin lactone form [extracellular] <=> 6'-exomethylene-lovastatin lactone form [cytosol]. uptake of 6-exomethylene-lovastatin by hepatocytes, no gene assigned. PMID 16714062, 19785645.
- H2O + 6'-exomethylene-lovastatin lactone form => H+ + 6'-exomethylene-lovastatin-acid form in the cytosol. conversion of lactone form of 6-exomethylene-lovastatin to acid form (EC 3.1.1.2), encoded by PON3. PMID 9929499, 15772423, 1929403.
- 6'-exomethylene-lovastatin-acid form [endoplasmic reticulum] <=> 6'-exomethylene-lovastatin-acid form [cytosol]. 6MELVACIDitr, no gene assigned.
- 6'-exomethylene-lovastatin lactone form [endoplasmic reticulum] <=> 6'-exomethylene-lovastatin lactone form [cytosol]. 6MELVSTitr, no gene assigned.
- 6-hydroxy-fluvastatin-glucuronide [cytosol] <=> 6-hydroxy-fluvastatin-glucuronide [extracellular]. exit of 6-hydroxy-fluvastatin-glucuronide into hepatic vein for excretion in urine, no gene assigned. PMID 8104114, 11368292.
- ATP [cytosol] + H2O [cytosol] + 6-hydroxy-fluvastatin [cytosol] => ADP [cytosol] + H+ [cytosol] + Pi [cytosol] + 6-hydroxy-fluvastatin [extracellular]. efflux of 6-hydroxy-fluvastatin into bile for excretion into faeces, no gene assigned. PMID 16046661, 16026004, 11368292.
- H+ + NADPH + O2 + 3-alpha-iso-pravastatin => H2O + NADP+ + 7-hydroxy-3-alpha-iso-pravastatin in the endoplasmic reticulum. oxidation of 3-alpha-iso-pravastatin to 7-hydroxy-3-alpha-iso-pravastatin in hepatocytes (EC 1.14.13.-), encoded by ENSAMEG00000004376 or ENSAMEG00000026870. PMID 9929499, 1680649, 9804052, 11192474.
- 7-hydroxy-3-alpha-iso-pravastatin [endoplasmic reticulum] <=> 7-hydroxy-3-alpha-iso-pravastatin [cytosol]. 7HPVSitr, no gene assigned.
- ATP [cytosol] + H2O [cytosol] + 7-hydroxy-3-alpha-iso-pravastatin [cytosol] => ADP [cytosol] + H+ [cytosol] + Pi [cytosol] + 7-hydroxy-3-alpha-iso-pravastatin [extracellular]. efflux of 7-hydroxy-3-alpha-iso-pravastatin into bile, encoded by ABCG2 or ABCC2 or ABCB11. PMID 16714062, 17177112.
- 7-hydroxy-3-alpha-iso-pravastatin [cytosol] <=> 7-hydroxy-3-alpha-iso-pravastatin [extracellular]. exit of 7-hydroxy-3-alpha-iso-pravastatin into hepatic vein, no gene assigned. PMID 1680649, 11192473, 9804052, 16714062, 18563955.
- H+ [extracellular] + allopurinol [extracellular] => H+ [cytosol] + allopurinol [cytosol]. uptake of allopurinol by the enterocytes, encoded by SLC28A3. PMID 17655371.
- H2O + O2 + allopurinol => H2O2 + oxypurinol in the cytosol. oxidation of allopurinol to oxypurinol in hepatocytes (EC 1.17.3.2, 1.2.3.1), encoded by XDH or AOX1. PMID 17655371.
- oxypurinol + udp-ribose => H+ + UDP + oxypurinol-1-riboside in the cytosol. conjugation of oxypurinol to oxypurinol-1-riboside, no gene assigned. PMID 17655371.
- oxypurinol-1-riboside [cytosol] <=> oxypurinol-1-riboside [extracellular]. release of oxypurinol-1-riboside into hepatic vein, no gene assigned. PMID 17655371.
- oxypurinol + udp-ribose => H+ + UDP + oxypurinol-7-riboside in the cytosol. conjugation of oxypurinol to oxypurinol-7-riboside, no gene assigned. PMID 17655371.
- oxypurinol-7-riboside [cytosol] <=> oxypurinol-7-riboside [extracellular]. release of oxypurinol-7-riboside into hepatic vein, no gene assigned. PMID 17655371.
- oxypurinol [extracellular] <=> oxypurinol [cytosol]. uptake of oxypurinol by hepatocytes, encoded by SLC22A7. PMID 17655371.
- H+ [cytosol] + oxypurinol [cytosol] <=> H+ [extracellular] + oxypurinol [extracellular]. release of oxypurinol into portal blood, no gene assigned. PMID 17655371.
- allopurinol [extracellular] <=> allopurinol [cytosol]. uptake of allopurinol by the hepatocytes, encoded by SLC22A7. PMID 17655371.
- acetaminophen/paracetamol [extracellular] <=> acetaminophen/paracetamol [cytosol]. uptake of acetaminophen by enterocytes, no gene assigned. PMID 8165189, 34689.
- PAPS + acetaminophen/paracetamol => H+ + PAP + sulphate-conjugate-acetaminophen in the cytosol. sulphation of acetaminophen in hepatocytes (EC 2.8.2.1), encoded by ENSAMEG00000005716 or ENSAMEG00000005725 or ENSAMEG00000030998. PMID 2088871, 11535246, 9194521, 11215692.
- ATP [cytosol] + H2O [cytosol] + sulphate-conjugate-acetaminophen [cytosol] => ADP [cytosol] + H+ [cytosol] + Pi [cytosol] + sulphate-conjugate-acetaminophen [extracellular]. efflux of acetaminophen-sulphate into hepatic vein, encoded by ABCC3 or ABCC4. PMID 17640958.
- acetaminophen/paracetamol [cytosol] <=> acetaminophen/paracetamol [endoplasmic reticulum]. ACMPitr, no gene assigned.
- H+ + NADPH + O2 + acetaminophen/paracetamol => H2O + NADP+ + 3-hydroxy-acetaminophen in the endoplasmic reticulum. oxidation of acetaminophen to 3-OH-acetaminophen in hepatocytes (EC 1.14.13.-), encoded by CYP2E1 or LOC100464844 or LOC100465091. PMID 11095574.
- 3-hydroxy-acetaminophen [cytosol] <=> 3-hydroxy-acetaminophen [endoplasmic reticulum]. 3OHACMPitr, no gene assigned.
- H+ + NADPH + O2 + acetaminophen/paracetamol => 2 H2O + NADP+ + NAPQI in the endoplasmic reticulum. NAPQIhr, no gene assigned.
- 5 H+ + 6 NADPH + O2 + SAM + NAPQI + PAPS => 5 H2O + 6 NADP+ + SAH + thiomethyl-conjugate-acetaminophen + PAP in the endoplasmic reticulum. TMACMPhr, no gene assigned.
- UDP-glucuronate + thiomethyl-conjugate-acetaminophen => H+ + UDP + glucuronide-thiomethyl-acetaminophen conjugate in the endoplasmic reticulum. glucuronidation of thiomethyl-acetaminophen conjugate in hepatocytes, no gene assigned. PMID 1026559.
- glucuronide-thiomethyl-acetaminophen conjugate [cytosol] <=> glucuronide-thiomethyl-acetaminophen conjugate [endoplasmic reticulum]. GTACMPitr, no gene assigned.
- H+ + NADPH + O2 + thiomethyl-conjugate-acetaminophen => H2O + NADP+ + thiomethyl-sulphoxide-conjugate-acetaminophen in the endoplasmic reticulum. formation of thiomethyl-sulphoxide-conjugate of acetaminophen in hepatocytes, no gene assigned. PMID 11215692.
- UDP-glucuronate + thiomethyl-sulphoxide-conjugate-acetaminophen => H+ + UDP + thiomethyl-sulphoxide-acetaminophen-glucuronide in the endoplasmic reticulum. glucuronidation of thiomethyl-sulphoxide-conjugate of acetaminophen in hepatocytes, no gene assigned. PMID 1026559.
- thiomethyl-sulphoxide-acetaminophen-glucuronide [cytosol] <=> thiomethyl-sulphoxide-acetaminophen-glucuronide [endoplasmic reticulum]. TSACMGLUCitr, no gene assigned.
- thiomethyl-sulphoxide-conjugate-acetaminophen [endoplasmic reticulum] <=> thiomethyl-sulphoxide-conjugate-acetaminophen [cytosol]. THSACMPitr, no gene assigned.
- PAPS + thiomethyl-sulphoxide-conjugate-acetaminophen => H+ + PAP + thiomethyl-sulphoxide-acetaminophen-sulphate in the cytosol. sulphation of thiomethyl-sulphoxide-conjugate of acetaminophen in hepatocytes, no gene assigned. PMID 1026559.
- ATP [cytosol] + H2O [cytosol] + thiomethyl-sulphoxide-acetaminophen-sulphate [cytosol] => ADP [cytosol] + H+ [cytosol] + Pi [cytosol] + thiomethyl-sulphoxide-acetaminophen-sulphate [extracellular]. efflux of thiomethyl-sulphoxide-acetaminophen-sulphate into hepatic vein, no gene assigned. PMID 1026559, 11215692.
- thiomethyl-conjugate-acetaminophen [endoplasmic reticulum] <=> thiomethyl-conjugate-acetaminophen [cytosol]. TMACMPitr, no gene assigned.
- PAPS + thiomethyl-conjugate-acetaminophen => H+ + PAP + sulphate-conjugate of thiomethyl-acetaminophen in the cytosol. sulphation of thiomethyl-acetaminophen conjugate in hepatocytes, no gene assigned. PMID 1026559.
- ATP [cytosol] + H2O [cytosol] + sulphate-conjugate of thiomethyl-acetaminophen [cytosol] => ADP [cytosol] + H+ [cytosol] + Pi [cytosol] + sulphate-conjugate of thiomethyl-acetaminophen [extracellular]. efflux of sulphate-thiomethyl-acetaminophen conjugate into hepatic vein, no gene assigned. PMID 1026559, 11215692.
- ATP [cytosol] + H2O [cytosol] + acetaminophen/paracetamol [extracellular] => ADP [cytosol] + H+ [cytosol] + Pi [cytosol] + acetaminophen/paracetamol [cytosol]. uptake of acetaminophen by the hepatocytes, encoded by ABCC3.
- Na+ [extracellular] + allopurinol [extracellular] => Na+ [cytosol] + allopurinol [cytosol]. uptake of allopurinol by the enterocytes, encoded by SLC28A3 or SLC28A1. PMID 14625347, 17722647.
- AM1Ac (cyclosporine) [cytosol] <=> AM1Ac (cyclosporine) [extracellular]. efflux of AM1Ac-cyclosporine into hepatic vein, no gene assigned. PMID 1788988, 8361996, 8595701, 3276417.
- ATP [cytosol] + H2O [cytosol] + AM1c-glucuronide (cyclosporine) [cytosol] => ADP [cytosol] + H+ [cytosol] + Pi [cytosol] + AM1c-glucuronide (cyclosporine) [extracellular]. efflux of AM1c-glucuronide into bile, no gene assigned. PMID 8361996, 8595701, 3276417, 1788988.
- H+ [extracellular] + atorvastatin-acid [extracellular] <=> H+ [cytosol] + atorvastatin-acid [cytosol]. uptake of atorvastatin by enterocytes by MCT1, encoded by SLC16A1 or ENSAMEG00000028802. PMID 10751037, 14695265, 9639576.
- HCO3- [cytosol] + atorvastatin-acid [extracellular] <=> HCO3- [extracellular] + atorvastatin-acid [cytosol]. uptake of atorvastatin by enterocytes, encoded by SLCO2B1. PMID 21710988.
- atorvastatin-acid [extracellular] <=> atorvastatin-acid [cytosol]. passive diffusion of atorvastatin into enterocytes, no gene assigned. PMID 21710988, 14531725.
- ATP + atorvastatin-acid => AMP + PPi + atorvastatin-lactone in the cytosol. lactonization of atorvastatin in hepatocytes, no gene assigned. PMID 11038166, 14531725, 11950779.
- H2O + atorvastatin-lactone => H+ + atorvastatin-acid in the cytosol. conversion of lactone to acid form of atorvastatin in hepatocytes (EC 3.1.1.2), encoded by PON3. PMID 11038166, 14531725, 11950779.
- atorvastatin-acid [cytosol] <=> atorvastatin-acid [endoplasmic reticulum]. ATVACIDitr, no gene assigned.
- H+ + NADPH + O2 + atorvastatin-acid => H2O + NADP+ + 2-hydroxy-atorvastatin-acid / ortho-hydroxy-atorvastatin acid in the endoplasmic reticulum. oxidation of atorvastatin acid to 2-hydroxy-atorvastatin-acid in hepatocytes (EC 1.14.13.-, 1.14.14.1), encoded by ENSAMEG00000004376 or ENSAMEG00000026870. PMID 14531725, 9804052, 12036392, 15998357, 16388406, 18720283.
- UDP-glucuronate + 2-hydroxy-atorvastatin-acid / ortho-hydroxy-atorvastatin acid => UDP + 2-hydroxy-atorvastatin-acyl-glucuronide in the endoplasmic reticulum. glucuronidation of 2-hydroxy-atorvastatin-acid in hepatocytes (EC 2.4.1.17), encoded by LOC100481084. PMID 17470524, 16258024.
- 2-hydroxy-atorvastatin-acyl-glucuronide [endoplasmic reticulum] <=> 2-hydroxy-atorvastatin-acyl-glucuronide [cytosol]. 2HATVACIDGLUCitr, no gene assigned.
- ATP [cytosol] + H2O [cytosol] + 2-hydroxy-atorvastatin-acyl-glucuronide [cytosol] => ADP [cytosol] + H+ [cytosol] + Pi [cytosol] + 2-hydroxy-atorvastatin-acyl-glucuronide [extracellular]. efflux of 2-hydroxy-atorvastatin-acyl-glucuronide into bile, encoded by ABCC2. PMID 17470524, 16258024.
- 2-hydroxy-atorvastatin-acid / ortho-hydroxy-atorvastatin acid [endoplasmic reticulum] <=> 2-hydroxy-atorvastatin-acid / ortho-hydroxy-atorvastatin acid [cytosol]. 2HATVACIDitr, no gene assigned.
- ATP + 2-hydroxy-atorvastatin-acid / ortho-hydroxy-atorvastatin acid => AMP + PPi + 2-hydroxy-atorvastatin-lactone / ortho-hydroxy-atorvastatin lactone in the cytosol. conversion of 2-hydroxy-atorvastatin-acid to its lactone form in hepatocytes, no gene assigned. PMID 11038166, 14531725, 11950779.
- H2O + 2-hydroxy-atorvastatin-lactone / ortho-hydroxy-atorvastatin lactone => H+ + 2-hydroxy-atorvastatin-acid / ortho-hydroxy-atorvastatin acid in the cytosol. conversion of 2-hydroxy-atorvastatin-lactone to its acid form in hepatocytes (EC 3.1.1.2), encoded by PON3. PMID 11038166, 14531725, 11950779.
- ATP [cytosol] + H2O [cytosol] + 2-hydroxy-atorvastatin-acid / ortho-hydroxy-atorvastatin acid [cytosol] => ADP [cytosol] + H+ [cytosol] + Pi [cytosol] + 2-hydroxy-atorvastatin-acid / ortho-hydroxy-atorvastatin acid [extracellular]. efflux of 2-hydroxy-atorvastatin-acid into bile, encoded by ABCC2. PMID 17470524, 16258024.
- 2-hydroxy-atorvastatin-acid / ortho-hydroxy-atorvastatin acid [cytosol] <=> 2-hydroxy-atorvastatin-acid / ortho-hydroxy-atorvastatin acid [extracellular]. efflux of 2-hydroxy-atorvastatin-acid into portal blood, no gene assigned. PMID 14531725, 9804052, 12036392, 18720283.
- HCO3- [cytosol] + 2-hydroxy-atorvastatin-acid / ortho-hydroxy-atorvastatin acid [extracellular] <=> HCO3- [extracellular] + 2-hydroxy-atorvastatin-acid / ortho-hydroxy-atorvastatin acid [cytosol]. uptake of 2-hydroxy-atorvastatin-acid into hepatocytes, encoded by SLCO1B3 or SLCO2B1. PMID 21942630.
- HCO3- [cytosol] + 2-hydroxy-atorvastatin-lactone / ortho-hydroxy-atorvastatin lactone [extracellular] <=> HCO3- [extracellular] + 2-hydroxy-atorvastatin-lactone / ortho-hydroxy-atorvastatin lactone [cytosol]. uptake of 2-hydroxy-atorvastatin-lactone into hepatocytes, encoded by SLCO1B3 or SLCO2B1. PMID 21942630.
- ATP [cytosol] + H2O [cytosol] + 2-hydroxy-atorvastatin-lactone / ortho-hydroxy-atorvastatin lactone [cytosol] => ADP [cytosol] + H+ [cytosol] + Pi [cytosol] + 2-hydroxy-atorvastatin-lactone / ortho-hydroxy-atorvastatin lactone [extracellular]. efflux of 2-hydroxy-atorvastatin-lactone into bile, encoded by ABCC2. PMID 17470524, 16258024.
- 2-hydroxy-atorvastatin-lactone / ortho-hydroxy-atorvastatin lactone [cytosol] <=> 2-hydroxy-atorvastatin-lactone / ortho-hydroxy-atorvastatin lactone [extracellular]. efflux of 2-hydroxy-atorvastatin-lactone into portal blood, no gene assigned. PMID 14531725, 9804052, 12036392, 18720283.
- HCO3- [cytosol] + 3'-alpha,5'beta-dihydroxy-pravastatin / 3'-alpha5'beta6'beta-trihydroxy pravastatin [extracellular] <=> HCO3- [extracellular] + 3'-alpha,5'beta-dihydroxy-pravastatin / 3'-alpha5'beta6'beta-trihydroxy pravastatin [cytosol]. uptake of 3-alpha-5-beta-dihydroxy pravastatin by hepatocytes, encoded by SLCO1B3 or SLCO2B1. PMID 17177112.
- 3'-alpha,5'beta-dihydroxy-pravastatin / 3'-alpha5'beta6'beta-trihydroxy pravastatin [cytosol] <=> 3'-alpha,5'beta-dihydroxy-pravastatin / 3'-alpha5'beta6'beta-trihydroxy pravastatin [extracellular]. 3-alpha-5-beta-dihydroxy pravastatin exit into portal blood, no gene assigned. PMID 11192473.
- 3'-alpha,5'beta-dihydroxy-pravastatin / 3'-alpha5'beta6'beta-trihydroxy pravastatin [endoplasmic reticulum] <=> 3'-alpha,5'beta-dihydroxy-pravastatin / 3'-alpha5'beta6'beta-trihydroxy pravastatin [cytosol]. 35DHPVSitr, no gene assigned.
- HCO3- [cytosol] + 3'-S-hydroxy-pravastatin [extracellular] <=> HCO3- [extracellular] + 3'-S-hydroxy-pravastatin [cytosol]. uptake of 3-hydroxy pravastatin by hepatocytes, encoded by SLCO1B3 or SLCO2B1. PMID 17177112.
- ATP [cytosol] + H2O [cytosol] + 3'-S-hydroxy-pravastatin [cytosol] => ADP [cytosol] + H+ [cytosol] + Pi [cytosol] + 3'-S-hydroxy-pravastatin [extracellular]. efflux of 3-S-hydroxy-pravastatin into bile, encoded by ABCG2 or ABCC2 or ABCB11. PMID 16714062, 17177112.
- 3'-S-hydroxy-pravastatin [cytosol] <=> 3'-S-hydroxy-pravastatin [extracellular]. 3-hydroxy pravastatin exit into portal blood, no gene assigned. PMID 11192473.
- 3'-S-hydroxy-pravastatin [endoplasmic reticulum] <=> 3'-S-hydroxy-pravastatin [cytosol]. 3HPVSitr, no gene assigned.
- ATP + CoA + 3'-S-hydroxy-pravastatin => AMP + PPi + 3'-S-hydroxy-pravastatin-CoA in the cytosol. 3HPVSCOAhc, no gene assigned.
- 3'-S-hydroxy-pravastatin-CoA [mitochondria] <=> 3'-S-hydroxy-pravastatin-CoA [cytosol]. 3HPVSCOAitm, no gene assigned.
- 3'-S-hydroxy-pravastatin-CoA [cytosol] <=> 3'-S-hydroxy-pravastatin-CoA [peroxisome]. 3HPVSCOAitx, no gene assigned.
- 2 CoA + 2 H2O + 2 NAD+ + O2 + 3'-S-hydroxy-pravastatin-CoA => 2 acetyl-CoA + 2 H+ + 2 H2O2 + 2 NADH + 3'-S-hydroxy-pravastatin-tetranor-CoA in the peroxisome. beta oxidation of 3-S-hydroxy-pravastatin-CoA to tetranor-CoA in hepatocytes, peroxisomes (EC 1.3.3.6, 4.2.1.17, 1.1.1.35, 2.3.1.16), encoded by ACOX1 or HSD17B4 or EHHADH or ACAA1. PMID 1680649.
- HCO3- [cytosol] + 3-alpha-iso-pravastatin [extracellular] <=> HCO3- [extracellular] + 3-alpha-iso-pravastatin [cytosol]. uptake of 3-alpha-iso-pravastatin by hepatocytes, encoded by SLCO1B3 or SLCO2B1. PMID 17177112.
- ATP [cytosol] + H2O [cytosol] + 3-alpha-iso-pravastatin [cytosol] => ADP [cytosol] + H+ [cytosol] + Pi [cytosol] + 3-alpha-iso-pravastatin [extracellular]. efflux of 3-alpha-iso-pravastatin into bile, encoded by ABCG2 or ABCC2 or ABCB11. PMID 16714062, 17177112.
- 3-alpha-iso-pravastatin [cytosol] <=> 3-alpha-iso-pravastatin [extracellular]. 3-alpha-iso-pravastatin exit into portal blood, no gene assigned. PMID 11192473.
- 3-alpha-iso-pravastatin [endoplasmic reticulum] <=> 3-alpha-iso-pravastatin [cytosol]. 3ISPVSitr, no gene assigned.
- HCO3- [cytosol] + 4-hydroxy-atorvastatin-acid / para-hydroxy-atorvastatin acid [extracellular] <=> HCO3- [extracellular] + 4-hydroxy-atorvastatin-acid / para-hydroxy-atorvastatin acid [cytosol]. uptake of 4-hydroxy-atorvastatin-acid into hepatocytes, encoded by SLCO1B3 or SLCO2B1. PMID 21942630.
- ATP [cytosol] + H2O [cytosol] + 4-hydroxy-atorvastatin-acid / para-hydroxy-atorvastatin acid [cytosol] => ADP [cytosol] + H+ [cytosol] + Pi [cytosol] + 4-hydroxy-atorvastatin-acid / para-hydroxy-atorvastatin acid [extracellular]. efflux of 4-hydroxy-atorvastatin-acid into bile, encoded by ABCC2. PMID 17470524, 16258024.
- 4-hydroxy-atorvastatin-acid / para-hydroxy-atorvastatin acid [cytosol] <=> 4-hydroxy-atorvastatin-acid / para-hydroxy-atorvastatin acid [extracellular]. efflux of 4-hydroxy-atorvastatin-acid into portal blood, no gene assigned. PMID 14531725, 9804052, 12036392, 18720283.
- ATP + 4-hydroxy-atorvastatin-acid / para-hydroxy-atorvastatin acid => AMP + PPi + 4-hydroxy-atorvastatin-lactone / para-hydroxy-atorvastatin lactone in the cytosol. conversion of 4-hydroxy-atorvastatin-lactone to its acid form in hepatocytes, no gene assigned. PMID 11038166, 14531725, 11950779.
- H2O + 4-hydroxy-atorvastatin-lactone / para-hydroxy-atorvastatin lactone => H+ + 4-hydroxy-atorvastatin-acid / para-hydroxy-atorvastatin acid in the cytosol. conversion of 4-hydroxy-atorvastatin-lactone to its acid form in hepatocytes (EC 3.1.1.2), encoded by PON3. PMID 11038166, 14531725, 11950779.
- 4-hydroxy-atorvastatin-acid / para-hydroxy-atorvastatin acid [endoplasmic reticulum] <=> 4-hydroxy-atorvastatin-acid / para-hydroxy-atorvastatin acid [cytosol]. 4HATVACIDitr, no gene assigned.
- ATP [cytosol] + H2O [cytosol] + 4-hydroxy-atorvastatin-lactone / para-hydroxy-atorvastatin lactone [cytosol] => ADP [cytosol] + H+ [cytosol] + Pi [cytosol] + 4-hydroxy-atorvastatin-lactone / para-hydroxy-atorvastatin lactone [extracellular]. efflux of 4-hydroxy-atorvastatin-lactone into bile, encoded by ABCC2. PMID 17470524, 16258024.
- 4-hydroxy-atorvastatin-lactone / para-hydroxy-atorvastatin lactone [cytosol] <=> 4-hydroxy-atorvastatin-lactone / para-hydroxy-atorvastatin lactone [extracellular]. efflux of 4-hydroxy-atorvastatin-lactone into portal blood, no gene assigned. PMID 14531725, 9804052, 12036392, 18720283.
- HCO3- [cytosol] + 4-hydroxy-atorvastatin-lactone / para-hydroxy-atorvastatin lactone [extracellular] <=> HCO3- [extracellular] + 4-hydroxy-atorvastatin-lactone / para-hydroxy-atorvastatin lactone [cytosol]. uptake of 4-hydroxy-atorvastatin-lactone into hepatocytes, encoded by SLCO1B3 or SLCO2B1. PMID 21942630.
- 4-hydroxy-atorvastatin-lactone / para-hydroxy-atorvastatin lactone [endoplasmic reticulum] <=> 4-hydroxy-atorvastatin-lactone / para-hydroxy-atorvastatin lactone [cytosol]. 4HATVLACitr, no gene assigned.
- HCO3- [cytosol] + 6-epipravastatin [extracellular] <=> HCO3- [extracellular] + 6-epipravastatin [cytosol]. uptake of 6-epi-pravastatin by hepatocytes, encoded by SLCO1B3 or SLCO2B1. PMID 17177112.
- ATP [cytosol] + H2O [cytosol] + 6-epipravastatin [cytosol] => ADP [cytosol] + H+ [cytosol] + Pi [cytosol] + 6-epipravastatin [extracellular]. efflux of 6-epipravastatin into bile, encoded by ABCG2 or ABCC2 or ABCB11. PMID 16714062, 17177112.
- 6-epipravastatin [cytosol] <=> 6-epipravastatin [extracellular]. 6-epi-pravastatin exit into portal blood, no gene assigned. PMID 11192473.
- HCO3- [cytosol] + atorvastatin-lactone [extracellular] <=> HCO3- [extracellular] + atorvastatin-lactone [cytosol]. uptake of atorvastatin-lactone into hepatocytes, encoded by SLCO1B3 or SLCO2B1. PMID 21942630.
- atorvastatin-lactone [extracellular] <=> atorvastatin-lactone [cytosol]. passive diffusion of atorvastatin lactone into hepatocytes, no gene assigned. PMID 21710988, 14531725.
- atorvastatin-lactone [cytosol] <=> atorvastatin-lactone [endoplasmic reticulum]. ATVLACitr, no gene assigned.
- H+ + NADPH + O2 + atorvastatin-lactone => H2O + NADP+ + 2-hydroxy-atorvastatin-lactone / ortho-hydroxy-atorvastatin lactone in the endoplasmic reticulum. oxidation of atorvastatin lactone to 2-hydroxy-atorvastatin-lactone in hepatocytes (EC 1.14.13.-, 1.14.14.1), encoded by ENSAMEG00000004376 or ENSAMEG00000026870. PMID 14531725, 9804052, 12036392, 15998357, 16388406, 18720283.
- UDP-glucuronate + 2-hydroxy-atorvastatin-lactone / ortho-hydroxy-atorvastatin lactone => H+ + UDP + 2-hydroxy-atorvastatin-lactone-glucuronide in the endoplasmic reticulum. glucuronidation of 2-hydroxy-atorvastatin-lactone in hepatocytes (EC 2.4.1.17), encoded by LOC100481084. PMID 17470524, 16258024.
- 2-hydroxy-atorvastatin-lactone-glucuronide [endoplasmic reticulum] <=> 2-hydroxy-atorvastatin-lactone-glucuronide [cytosol]. 2HATVLACGLUCitr, no gene assigned.
- ATP [cytosol] + H2O [cytosol] + 2-hydroxy-atorvastatin-lactone-glucuronide [cytosol] => ADP [cytosol] + H+ [cytosol] + Pi [cytosol] + 2-hydroxy-atorvastatin-lactone-glucuronide [extracellular]. efflux of 2-hydroxy-atorvastatin-lactone-glucuronide into bile, encoded by ABCC2. PMID 17470524, 16258024.
- H+ + NADPH + O2 + atorvastatin-lactone => H2O + NADP+ + 4-hydroxy-atorvastatin-lactone / para-hydroxy-atorvastatin lactone in the endoplasmic reticulum. oxidation of atorvastatin lactone to 4-hydroxy-atorvastatin-lactone in hepatocytes (EC 1.14.13.-, 1.14.14.1), encoded by ENSAMEG00000004376 or ENSAMEG00000026870. PMID 14531725, 9804052, 12036392, 15998357, 16388406, 18720283.
- UDP-glucuronate + atorvastatin-lactone => H+ + UDP + atorvastatin-lactone-ether-glucuronide / G3 in the endoplasmic reticulum. glucuronidation of atorvastatin lactone to atorvastain lactone ether glucuronide (G3) in hepatocytes (EC 2.4.1.17), encoded by LOC100481084. PMID 17470524.
- H2O + atorvastatin-lactone-ether-glucuronide / G3 => glucuronate + atorvastatin-lactone in the endoplasmic reticulum. spontaneous conversion of atorvastain lactone ether glucuronide (G3) to atorvastatin-lactone in hepatocytes, no gene assigned. PMID 17470524.
- HCO3- [cytosol] + cerivastatin [extracellular] <=> HCO3- [extracellular] + cerivastatin [cytosol]. cerivastatin uptake by hepatocytes, encoded by SLCO1B3. PMID 20516252.
- ATP [cytosol] + H2O [cytosol] + cerivastatin [cytosol] => ADP [cytosol] + H+ [cytosol] + Pi [cytosol] + cerivastatin [extracellular]. efflux of cerivastatin by P-gp or BCRP from the enterocytes into lumen (EC 3.6.3.44), encoded by ABCG2. PMID 20103563.
- ATP [cytosol] + H2O [cytosol] + cerivastatin [extracellular] => ADP [cytosol] + H+ [cytosol] + Pi [cytosol] + cerivastatin [cytosol]. cerivastatin uptake by hepatocytes by active transport, no gene assigned. PMID 10976657.
- cerivastatin [extracellular] <=> cerivastatin [cytosol]. cerivastatin uptake by enterocytes, no gene assigned. PMID 10976657.
- cerivastatin [cytosol] <=> cerivastatin [endoplasmic reticulum]. CRVSitr, no gene assigned.
- 2 H+ + NADPH + O2 + SAH + cerivastatin => H2O2 + NADP+ + SAM + cerivastatin-M1 in the endoplasmic reticulum. demethylation of cerivastatin to M1 in hepatocytes (EC 1.14.14.1, 1.14.13.-), encoded by ENSAMEG00000004376 or ENSAMEG00000026870. PMID 12433802, 9172950, 10976657, 20739906, 9804052, 11129127.
- H+ + NADPH + O2 + cerivastatin-M1 => H2O + NADP+ + cerivastatin-M24 in the endoplasmic reticulum. hydroxylation of cerivastatin-M1 to M24 in hepatocytes (EC 1.14.14.1, 1.14.13.-), encoded by ENSAMEG00000004376 or ENSAMEG00000026870. PMID 10976657, 12433802, 9172950, 20739906, 9804052, 11129127.
- cerivastatin-M24 [endoplasmic reticulum] <=> cerivastatin-M24 [cytosol]. CRVSM24itr, no gene assigned.
- ATP [cytosol] + H2O [cytosol] + cerivastatin-M24 [cytosol] => ADP [cytosol] + H+ [cytosol] + Pi [cytosol] + cerivastatin-M24 [extracellular]. efflux of cerivastatin-M24 into bile, encoded by ABCG2.
- cerivastatin-M24 [cytosol] <=> cerivastatin-M24 [extracellular]. exit of cerivastatin-M24 into hepatic vein, no gene assigned. PMID 10976657.
- UDP-glucuronate + cerivastatin-M1 => H+ + UDP + cerivastatin-M1-glucuronide in the endoplasmic reticulum. glucuronidation of cerivastatin-M1 (EC 2.4.1.17), encoded by LOC100481084. PMID 9172950, 11950779, 15801541.
- H2O + cerivastatin-M1-glucuronide => glucuronate + cerivastatin-M1 in the endoplasmic reticulum. beta-glucuronidase of cerivastatin-M1-glucuronide to M1 form (EC 3.2.1.31), encoded by GUSB. PMID 9172950, 11950779, 15801541.
- SAM + cerivastatin-M1-glucuronide => glucuronate + H+ + SAH + cerivastatin-M22 in the endoplasmic reticulum. spontaneous conversion of glucuronide to cerivastatin-M22 in hepatocytes, no gene assigned. PMID 9172950, 11950779, 15801541.
- cerivastatin-M22 [endoplasmic reticulum] <=> cerivastatin-M22 [cytosol]. CRVSM22itr, no gene assigned.
- H+ + H2O + SAH + cerivastatin-M22 => SAM + cerivastatin-M1 in the cytosol. de-lactonization of cerivastatin-M22 to cerivastatin-M1 in hepatocytes, no gene assigned. PMID 9172950, 11950779, 15801541.
- cerivastatin-M1 [cytosol] <=> cerivastatin-M1 [extracellular]. exit of cerivastatin-M1 into hepatic vein, no gene assigned. PMID 10976657.
- ATP [cytosol] + H2O [cytosol] + cerivastatin-M1 [cytosol] => ADP [cytosol] + H+ [cytosol] + Pi [cytosol] + cerivastatin-M1 [extracellular]. efflux of cerivastatin-M1 into bile, encoded by ABCG2.
- HCO3- [cytosol] + fluvastatin [extracellular] <=> HCO3- [extracellular] + fluvastatin [cytosol]. uptake of fluvastatin by enterocytes, encoded by SLCO2B1.
- ATP [cytosol] + H2O [cytosol] + fluvastatin [cytosol] => ADP [cytosol] + H+ [cytosol] + Pi [cytosol] + fluvastatin [extracellular]. efflux of fluvastatin into bile for excretion into faeces, no gene assigned. PMID 16046661, 16026004, 11368292.
- fluvastatin [cytosol] <=> fluvastatin [extracellular]. efflux of fluvastatin from enterocytes into portal blood, no gene assigned. PMID 11368292.
- fluvastatin => threo-isomer of fluvastain in the cytosol. threo isomer formation of fluvastatin, no gene assigned. PMID 8104114.
- threo-isomer of fluvastain [cytosol] <=> threo-isomer of fluvastain [extracellular]. exit of threo-isomer of fluvastain into hepatic vein for excretion in urine, no gene assigned. PMID 8104114, 11368292.
- fluvastatin [cytosol] <=> fluvastatin [peroxisome]. FVSitx, no gene assigned.
- CoA + H2O + NAD+ + fluvastatin => acetyl-CoA + H+ + H2O2 + NADH + deoxy-fluvastatin-dinor in the peroxisome. formation of deoxy-fluvastatin-dinor (EC 1.3.3.6, 4.2.1.17, 1.1.1.35, 2.3.1.16), encoded by ACOX1 or HSD17B4 or EHHADH or ACAA1. PMID 9804052, 8104114.
- deoxy-fluvastatin-dinor [cytosol] <=> deoxy-fluvastatin-dinor [peroxisome]. DEOXFVSitx, no gene assigned.
- ATP + CoA + fluvastatin => AMP + PPi + fluvastatin-CoA form in the cytosol. FVSCOAhc, no gene assigned.
- fluvastatin-CoA form [cytosol] <=> fluvastatin-CoA form [peroxisome]. FVSCOAitx, no gene assigned.
- 4 CoA + 2 H2O + 4 NAD+ + NADPH + 2 O2 + fluvastatin-CoA form => 4 acetyl-CoA + 3 H+ + 2 H2O2 + 4 NADH + NADP+ + des-isoproylpropionic-acid-fluvastatin-CoA in the peroxisome. beta oxidation (4 cycles) & CYP oxidation of fluvastatin-CoA to des-isoproylpropionic-acid-fluvastatin-CoA in hepatocytes (EC 1.3.3.6, 4.2.1.17, 1.1.1.35, 2.3.1.16, 1.14.13.-), encoded by LOC100471407 or ACOX1 or HSD17B4 or EHHADH or ACAA1. PMID 9804052, 8104114.
- des-isoproylpropionic-acid-fluvastatin-CoA [peroxisome] <=> des-isoproylpropionic-acid-fluvastatin-CoA [cytosol]. PROFVSCOAitx, no gene assigned.
- H2O + 2 SAM + des-isoproylpropionic-acid-fluvastatin-CoA => CoA + 2 H+ + 2 SAH + des-isoproylpropionic-acid-fluvastatin in the cytosol. thioesterase/ hydrolase for release of des-isoproylpropionic-acid-fluvastatin in hepatocytes, no gene assigned. PMID 9804052, 8104114.
- des-isoproylpropionic-acid-fluvastatin [cytosol] <=> des-isoproylpropionic-acid-fluvastatin [extracellular]. exit of des-isoproylpropionic-acid-fluvastatin into hepatic vein, no gene assigned. PMID 8104114, 11368292.
- fluvastatin [cytosol] <=> fluvastatin [endoplasmic reticulum]. FVSitr, no gene assigned.
- H+ + NADPH + O2 + fluvastatin => H2O + NADP+ + 5-hydroxy-fluvastatin in the endoplasmic reticulum. oxidation of fluvastatin to 5-hydroxy-fluvastatin in hepatocytes (EC 1.14.13.-, 1.14.14.1), encoded by ENSAMEG00000004376 or LOC100471407 or CYP2D6 or ENSAMEG00000026870. PMID 10064574, 11368292, 8104114, 9804052.
- UDP-glucuronate + 5-hydroxy-fluvastatin => H+ + UDP + 5-hydroxy-fluvastatin-glucuronide in the endoplasmic reticulum. glucuronidation of 5-hydroxy-fluvastatin, no gene assigned. PMID 8104114.
- 5-hydroxy-fluvastatin-glucuronide [cytosol] <=> 5-hydroxy-fluvastatin-glucuronide [endoplasmic reticulum]. 5OHFVSGLUitr, no gene assigned.
- UDP-glucuronate + 5-hydroxy-fluvastatin => H+ + UDP + 6-hydroxy-fluvastatin-glucuronide in the endoplasmic reticulum. glucuronidation of 6-hydroxy-fluvastatin, no gene assigned. PMID 8104114.
- 6-hydroxy-fluvastatin-glucuronide [cytosol] <=> 6-hydroxy-fluvastatin-glucuronide [endoplasmic reticulum]. 6OHFVSGLUitr, no gene assigned.
- 5-hydroxy-fluvastatin [endoplasmic reticulum] <=> 5-hydroxy-fluvastatin [cytosol]. 5OHFVSitr, no gene assigned.
- ATP [cytosol] + H2O [cytosol] + 5-hydroxy-fluvastatin [cytosol] => ADP [cytosol] + H+ [cytosol] + Pi [cytosol] + 5-hydroxy-fluvastatin [extracellular]. efflux of 5-hydroxy-fluvastatin into bile for excretion into faeces, no gene assigned. PMID 16046661, 16026004, 11368292.
- H+ + NADPH + O2 + fluvastatin => H2O + NADP+ + 6-hydroxy-fluvastatin in the endoplasmic reticulum. oxidation of fluvastatin to 6-hydroxy-fluvastatin in hepatocytes (EC 1.14.13.-), encoded by LOC100471407. PMID 10064574, 11368292, 8104114, 9804052.
- 6-hydroxy-fluvastatin [cytosol] <=> 6-hydroxy-fluvastatin [endoplasmic reticulum]. 6OHFVSitr, no gene assigned.
- 4 H+ + NADPH + O2 + 3 SAH + fluvastatin => H2O2 + NADP+ + 3 SAM + N-desisopropyl-fluvastatin in the endoplasmic reticulum. oxidation of fluvastatin to N-desisopropyl-fluvastatin in hepatocytes (EC 1.14.13.-), encoded by LOC100471407. PMID 10064574, 11368292, 8104114, 9804052.
- N-desisopropyl-fluvastatin [cytosol] <=> N-desisopropyl-fluvastatin [endoplasmic reticulum]. DESFVSitr, no gene assigned.
- UDP-glucuronate + fluvastatin => H+ + UDP + fluvstatin-glucuronide in the endoplasmic reticulum. glucuronidation of fluvastatin, no gene assigned. PMID 15801541, 11950779, 8104114.
- fluvstatin-glucuronide => glucuronate + trans-lactone-fluvastatin in the endoplasmic reticulum. spontaneous conversion of glucuronide to trans-lactone-fluvastatin in hepatocytes, no gene assigned. PMID 15801541, 11950779, 8104114.
- H2O + trans-lactone-fluvastatin => fluvastatin in the endoplasmic reticulum. hydrolysis of lactone to fluvastatin in hepatocytes, no gene assigned. PMID 15801541, 11950779, 8104114.
- trans-lactone-fluvastatin [endoplasmic reticulum] <=> trans-lactone-fluvastatin [cytosol]. TLACFVSitr, no gene assigned.
- trans-lactone-fluvastatin [cytosol] <=> trans-lactone-fluvastatin [extracellular]. exit of trans-lactone-fluvastatin into hepatic vein for excretion in urine, no gene assigned. PMID 8104114, 11368292.
- HCO3- [cytosol] + pitavastatin [extracellular] <=> HCO3- [extracellular] + pitavastatin [cytosol]. uptake of pitavastatin by enterocytes, encoded by SLCO1A2 or SLCO2B1.